MapMan bin: Protein biosynthesis > ribosome biogenesis > rRNA biosynthesis > post-transcriptional rRNA modification > methylation > C/D small nucleolar ribonucleoprotein (snoRNP) rRNA methylation complex > snoRNP scaffold component Nop56
Species: Malus domestica
Database: MapMan bin assignment (PLAZA 5.0)
Identifier: 17.1.1.2.1.5.2
Parent bin: Protein biosynthesis > ribosome biogenesis > rRNA biosynthesis > post-transcriptional rRNA modification > methylation > C/D small nucleolar ribonucleoprotein (snoRNP) rRNA methylation complex

Genes assigned to this bin (2):
- MD06G1145200
- MD14G1159900
